Ectoine biosynthesis in Paracoccus alkanivorans

Class: Amine and polyamine biosynthesis. Proteins placed by automatic annotation (unreviewed entries).

Sub-pathway: L-ectoine from L-aspartate 4-semialdehyde
Step 1 of 3: diaminobutyrate--2-oxoglutarate transaminase (EC 2.6.1.76). Genes: ectB (C9E81_14225, A0A3M0MSK3)
  L-2,4-diaminobutanoate + 2-oxoglutarate = L-aspartate 4-semialdehyde + L-glutamate [RHEA:11160]
Step 2 of 3: diaminobutyrate acetyltransferase (EC 2.3.1.178). Genes: ectA (C9E81_14230, A0A3M0M938)
  L-2,4-diaminobutanoate + acetyl-CoA = (2S)-4-acetamido-2-aminobutanoate + CoA + H(+) [RHEA:16901]
Step 3 of 3: ectoine synthase (EC 4.2.1.108). Genes: ectC (C9E81_14220, A0A3M0M963)
  (2S)-4-acetamido-2-aminobutanoate = L-ectoine + H2O [RHEA:17281]
